Pathway: DNA replication - Sphaerotilus sulfidivorans
KEGG pathway snn03030
Organism: Sphaerotilus sulfidivorans (Prokaryotes > Bacteria > Betaproteobacteria > Sphaerotilus)
Derived from the reference map by orthology, which does not show that the pathway is active here.
Class: Genetic Information Processing > Replication and repair

A complex network of interacting proteins and enzymes is required for DNA replication. Generally, DNA replication follows a multistep enzymatic pathway. At the DNA replication fork, a DNA helicase (DnaB or MCM complex) precedes the DNA synthetic machinery and unwinds the duplex parental DNA in cooperation with the SSB or RPA. On the leading strand, replication occurs continuously in a 5 to 3 direction, whereas on the lagging strand, DNA replication occurs discontinuously by synthesis and joining of short Okazaki fragments. In prokaryotes, the leading strand replication apparatus consists of a DNA polymerase (pol III core), a sliding clamp (beta), and a clamp loader (gamma delta complex). The DNA primase (DnaG) is needed to form RNA primers. Normally, during replication of the lagging-strand DNA template, an RNA primer is removed either by an RNase H or by the 5 to 3 exonuclease activity of DNA pol I, and the DNA ligase joins the Okazaki fragments. In eukaryotes, three DNA polymerases (alpha, delta, and epsilon) have been identified. DNA primase forms a permanent complex with DNA polymerase alpha. PCNA and RFC function as a clamp and a clamp loader. FEN 1 and RNase H1 remove the RNA from the Okazaki fragments and DNA ligase I joins the DNA.

Genes:
- EWH46_10060: 3'-5' exonuclease [K02342; EC 2.7.7.7]
- EWH46_15795: DNA polymerase III subunit epsilon [K02342; EC 2.7.7.7]
- EWH46_10625: 3'-5' exonuclease [K02342; EC 2.7.7.7]
- EWH46_13395: DNA polymerase III subunit epsilon [K02342; EC 2.7.7.7]
- EWH46_03410: DNA polymerase III subunit alpha [K02337; EC 2.7.7.7]
- EWH46_08815: DNA polymerase III subunit gamma/tau [K02343; EC 2.7.7.7]
- EWH46_08860: DNA polymerase III subunit delta' [K02341; EC 2.7.7.7]
- EWH46_16330: DNA polymerase III subunit delta [K02340; EC 2.7.7.7]
- EWH46_08025: DNA polymerase III subunit chi [K02339; EC 2.7.7.7]
- EWH46_16135: DNA polymerase III subunit beta [K02338; EC 2.7.7.7]
- dnaB (EWH46_05365): replicative DNA helicase [K02314; EC 5.6.2.3]
- EWH46_05225: DNA primase [K02316; EC 2.7.7.101]
- ssb (EWH46_02675): single-stranded DNA-binding protein [K03111]
- EWH46_08785: ribonuclease HI [K03469; EC 3.1.26.4]
- EWH46_06935: ribonuclease HII [K03470; EC 3.1.26.4]
- polA (EWH46_03255): DNA polymerase I [K02335; EC 2.7.7.7]
- ligA (EWH46_10175): NAD-dependent DNA ligase LigA [K01972; EC 6.5.1.2]
